Fatty acid biosynthesis in Chryseobacterium koreense CCUG 49689

Class: Lipid metabolism. Proteins placed by automatic annotation (unreviewed entries).

Member: beta-ketoacyl-[acyl-carrier-protein] synthase III (EC 2.3.1.180). Genes: fabH (ACM44_06725, A0A0J7J0D5)
  malonyl-[ACP] + acetyl-CoA + H(+) = 3-oxobutanoyl-[ACP] + CO2 + CoA [RHEA:12080]
Member: 3-oxoacyl-[acyl-carrier-protein] reductase (EC 1.1.1.100). Genes: ACM44_07285 (A0A0J7LQV6)
  a (3R)-hydroxyacyl-[ACP] + NADP(+) = a 3-oxoacyl-[ACP] + NADPH + H(+) [RHEA:17397]
Member: beta-ketoacyl-[acyl-carrier-protein] synthase I (EC 2.3.1.41); beta-ketoacyl-[acyl-carrier-protein] synthase II (EC 2.3.1.179). Genes: ACM44_02340 (A0A0J7J1K5)
  a fatty acyl-[ACP] + malonyl-[ACP] + H(+) = a 3-oxoacyl-[ACP] + holo-[ACP] + CO2 [RHEA:22836]
  (9Z)-hexadecenoyl-[ACP] + malonyl-[ACP] + H(+) = 3-oxo-(11Z)-octadecenoyl-[ACP] + holo-[ACP] + CO2 [RHEA:55040]
Other members. Genes: ACM44_08845 (A0A0J7IZ16), acpP (ACM44_02335, A0A0J7J1Z9)
